One subsystem of EMBL GEMs Siansivirga zeaxanthinifaciens CC SAMT 1, a genome-scale metabolic model of Siansivirga zeaxanthinifaciens CC SAMT 1: 16 reactions and 8 genes.
The model file names no subsystems; reactions are grouped by the subsystem or pathway that their identifiers have in BiGG, VMH, KEGG or MetaCyc, so a group may be only a fragment of its pathway.

1. Lysine oxygenase, EC 1.13.12.2
   L-Lysine + O2 -> CO2 + H+ + H2O + 5-Aminopentanamide  (cytosol)

2. APENTAMAH, EC 3.5.1.30
   H2O + 5-Aminopentanamide -> 5-Aminopentanoate + Ammonia  (cytosol)
   Genes: WP_044637319.1

3. 5-aminopentanoate:2-oxoglutarate aminotransferase, EC 2.6.1.48
   2-Oxoglutarate + 5-Aminopentanoate <-> L-Glutamate + 5-Oxopentanoate  (cytosol)

4. 2 aminoadipate transaminase, EC 2.6.1.39
   L-Glutamate + 2 Oxoadipate <-> 2-Oxoglutarate + L 2 Aminoadipate  (cytosol)

5. D Lysine2 oxoglutarate aminotransferase
   2-Oxoglutarate + D-Lysine <-> D-Glutamate + 6-Amino-2-oxohexanoate  (cytosol)

6. PPD2CSPp spontaneous cyclization reaction
   6-Amino-2-oxohexanoate <-> H2O + Delta1-Piperideine-2-carboxylate  (cytosol)

7. L PipecolateNADP 2 oxidoreductase, EC 1.5.1.21
   H+ + NADPH + Delta1-Piperideine-2-carboxylate -> NADP+ + L-Pipecolate  (cytosol)

8. L Pipecolateoxygen 1 6 oxidoreductase, EC 1.5.3.7
   O2 + L-Pipecolate -> H+ + Hydrogen peroxide + 2,3,4,5-Tetrahydropyridine-2-carboxylate  (cytosol)

9. AAPSAS, EC 1.2.1.31, 1.4.1.18
   H+ + H2O + 2,3,4,5-Tetrahydropyridine-2-carboxylate <-> L 2 Aminoadipate 6 semialdehyde  (cytosol)

10. L-aminoadipate-semialdehyde dehydrogenase (NADH), EC 1.2.1.31
   H2O + NAD+ + L 2 Aminoadipate 6 semialdehyde -> 2 H+ + NADH + L 2 Aminoadipate  (cytosol)
   Genes: WP_044637740.1

11. Glutarate-semialdehyde:NAD+ oxidoreductase, EC 1.2.1.20
   H2O + NAD+ + 5-Oxopentanoate -> 2 H+ + NADH + Glutarate  (cytosol)
   Genes: WP_042242688.1 or WP_044638938.1

12. Glutaryl-CoA synthetase, EC 6.2.1.6
   ATP + CoA + Glutarate -> ADP + Phosphate + Glutaryl-CoA  (cytosol)
   Genes: WP_044638982.1

13. Glutaryl-CoA dehydrogenase (citosol), EC 1.3.99.7
   FAD + H+ + Glutaryl-CoA -> Crotonoyl-CoA + CO2 + FADH2  (cytosol)
   Genes: WP_044637295.1

14. Lysine racemase, EC 5.1.1.9
   L-Lysine <-> D-Lysine  (cytosol)

15. 2 Oxoadipatelipoamde 2 oxidoreductase decarboxylating and acceptor succinylating, EC 1.2.4.2
   H+ + 2 Oxoadipate + Lipoamide -> CO2 + S-Glutaryldihydrolipoamide  (cytosol)
   Genes: WP_044637819.1

16. Glutaryl CoAdihydrolipoamide S succinyltransferase, EC 2.3.1.61
   CoA + S-Glutaryldihydrolipoamide -> Dihydrolipoamide + Glutaryl-CoA  (cytosol)
   Genes: WP_044637818.1

Subsystem: Lysine metabolism